# Cysteine and methionine metabolism - Kaistella jeonii
KEGG pathway cjg00270
Organism: Kaistella jeonii (Prokaryotes > Bacteria > Bacteroidota > Kaistella)
Derived from the reference map by orthology, which does not show that the pathway is active here.
Class: Metabolism > Amino acid metabolism

Cysteine and methionine are sulfur-containing amino acids. Cysteine is synthesized from serine through different pathways in different organism groups. In bacteria and plants, cysteine is converted from serine (via acetylserine) by transfer of hydrogen sulfide. In animals, methionine-derived homocysteine is used as sulfur source and its condensation product with serine (cystathionine) is converted to cysteine. Cysteine is metabolized to pyruvate in multiple routes. Methionine is an essential amino acid, which animals cannot synthesize. In bacteria and plants, methionine is synthesized from aspartate. S-Adenosylmethionine (SAM), synthesized from methionine and ATP, is a methyl group donor in many important transfer reactions including DNA methylation for regulation of gene expression. SAM may also be used to regenerate methionine in the methionine salvage pathway.

[Methionine degradation (module M00035, complete in this genome)]
1) L-Methionine => S-Adenosyl-L-methionine. Orthophosphate + Diphosphate + S-Adenosyl-L-methionine <=> ATP + L-Methionine + H2O (R00177, EC 2.5.1.6). Catalysed by S-adenosylmethionine synthetase: metK (NCTC13459_02359).
2) S-Adenosyl-L-methionine => S-Adenosyl-L-homocysteine. S-Adenosyl-L-methionine + DNA cytosine <=> S-Adenosyl-L-homocysteine + 5-Methylcytosine in DNA (R04858, EC 2.1.1.37). Catalysed by DNA (cytosine-5)-methyltransferase 1: hpaIIM (NCTC13459_01337).
3) S-Adenosyl-L-homocysteine => L-Homocysteine. S-Adenosyl-L-homocysteine + H2O <=> Adenosine + L-Homocysteine (R00192, EC 3.13.2.1). Catalysed by adenosylhomocysteinase: ahcY (NCTC13459_00032).
4) L-Serine + L-Homocysteine => L-Cystathionine. L-Serine + L-Homocysteine <=> L-Cystathionine + H2O (R01290, EC 4.2.1.22). Catalysed by cystathionine beta-synthase: cbs_1 (NCTC13459_00687), cbs_2 (NCTC13459_01129).

[Cysteine biosynthesis, serine => cysteine (module M00021, complete in this genome)]
1) L-Serine <=> O-Acetyl-L-serine. L-Serine + Acetyl-CoA <=> O-Acetyl-L-serine + CoA (R00586, EC 2.3.1.30). Catalysed by serine O-acetyltransferase: cysE_1 (NCTC13459_01375), cysE_2 (NCTC13459_01827).
2) O-Acetyl-L-serine + Hydrogen sulfide => L-Cysteine. O-Acetyl-L-serine + Hydrogen sulfide <=> L-Cysteine + Acetate (R00897, EC 2.5.1.47). Catalysed by cysteine synthase: cysK (NCTC13459_01376).

[Methionine biosynthesis, aspartate => homoserine => methionine (module M00017, partly present)]
1) L-Aspartate => 4-Phospho-L-aspartate. ATP + L-Aspartate <=> ADP + 4-Phospho-L-aspartate (R00480, EC 2.7.2.4). Catalysed by aspartate kinase: thrA_2 (NCTC13459_02774); bifunctional aspartokinase / homoserine dehydrogenase 1: thrA_1 (NCTC13459_01669).
2) 4-Phospho-L-aspartate => L-Aspartate 4-semialdehyde. L-Aspartate 4-semialdehyde + Orthophosphate + NADP+ <=> 4-Phospho-L-aspartate + NADPH + H+ (R02291, EC 1.2.1.11). Catalysed by aspartate-semialdehyde dehydrogenase: asd (NCTC13459_01850).
3) L-Aspartate 4-semialdehyde <=> L-Homoserine. L-Homoserine + NAD+ <=> L-Aspartate 4-semialdehyde + NADH + H+ (R01773, EC 1.1.1.3). Catalysed by bifunctional aspartokinase / homoserine dehydrogenase 1: thrA_1. Alternatively: L-Homoserine + NADP+ <=> L-Aspartate 4-semialdehyde + NADPH + H+ (R01775, EC 1.1.1.3). Catalysed by bifunctional aspartokinase / homoserine dehydrogenase 1: thrA_1.
4) L-Homoserine <=> O-Succinyl-L-homoserine. Succinyl-CoA + L-Homoserine <=> CoA + O-Succinyl-L-homoserine (R01777, EC 2.3.1.46). Catalysed by homoserine O-acetyltransferase/O-succinyltransferase: metX (NCTC13459_01670).
5) O-Succinyl-L-homoserine => L-Cystathionine. Reaction R03260. No gene is listed for this step.
6) From the product of step 3: L-Homoserine => O-Phospho-L-homoserine. Reaction R01771. No gene is listed for this step.
7) O-Phospho-L-homoserine => L-Cystathionine. Reaction R13363. No gene is listed for this step.
8) L-Cystathionine => L-Homocysteine. Reaction R01286. No gene is listed for this step.
9) L-Homocysteine => L-Methionine. 5-Methyltetrahydrofolate + L-Homocysteine <=> Tetrahydrofolate + L-Methionine (R00946, EC 2.1.1.13). Catalysed by 5-methyltetrahydrofolate--homocysteine methyltransferase: metH_1 (NCTC13459_01665), metH_2 (NCTC13459_01667).

[Further reactions]
- L-Cystathionine <=> L-Cysteine. L-Cystathionine + H2O <=> L-Cysteine + Ammonia + 2-Oxobutanoate (R01001, EC 4.4.1.1). Catalysed by cystathionine gamma-lyase: metC (NCTC13459_01308).
- L-Methionine => Methanethiol. L-Methionine + H2O <=> Methanethiol + Ammonia + 2-Oxobutanoate (R00654, EC 4.4.1.11). Catalysed by methionine-gamma-lyase: mdeA (NCTC13459_01272).
- L-Homoserine => O-Acetyl-L-homoserine. Acetyl-CoA + L-Homoserine <=> CoA + O-Acetyl-L-homoserine (R01776, EC 2.3.1.31). Catalysed by homoserine O-acetyltransferase/O-succinyltransferase: metX.
- 2-Oxobutanoate <=> (S)-2-Aminobutanoate. (S)-2-Aminobutanoate + 2-Oxoglutarate <=> 2-Oxobutanoate + L-Glutamate (R10991, EC 2.6.1.42). Catalysed by branched-chain amino acid aminotransferase: ilvE (NCTC13459_00631).
- O-Succinyl-L-homoserine => L-Homocysteine. O-Succinyl-L-homoserine + Hydrogen sulfide <=> L-Homocysteine + Succinate (R01288, EC 2.5.1.-). Catalysed by O-succinylhomoserine sulfhydrylase: metZ (NCTC13459_01668).
- L-Cysteine <=> Pyruvate. L-Cysteine + H2O <=> Hydrogen sulfide + Pyruvate + Ammonia (R00782, EC 4.4.1.1). Catalysed by cystathionine gamma-lyase: metC.
- 3-Sulfino-L-alanine => 3-Sulfinylpyruvate. 3-Sulfino-L-alanine + 2-Oxoglutarate <=> 3-Sulfinylpyruvate + L-Glutamate (R02619, EC 2.6.1.1). Catalysed by aspartate aminotransferase: NCTC13459_00637, NCTC13459_00773, aspC (NCTC13459_01506).
- Mercaptopyruvate => Pyruvate. Mercaptopyruvate + Thioredoxin <=> Hydrogen sulfide + Pyruvate + Thioredoxin disulfide (R03105, EC 2.8.1.2). Catalysed by thiosulfate/3-mercaptopyruvate sulfurtransferase: sseA (NCTC13459_01846).
- L-Cysteine <=> Mercaptopyruvate. L-Cysteine + 2-Oxoglutarate <=> Mercaptopyruvate + Glutamate (R00896, EC 2.6.1.1). Catalysed by aspartate aminotransferase: NCTC13459_00637, NCTC13459_00773, aspC.
- L-Cysteate <=> 3-Sulfopyruvate. L-Cysteate + 2-Oxoglutarate <=> 3-Sulfopyruvate + L-Glutamate (R02433, EC 2.6.1.1). Catalysed by aspartate aminotransferase: NCTC13459_00637, NCTC13459_00773, aspC.
- L-Cystine => Thiocysteine. L-Cystine + H2O <=> Pyruvate + Ammonia + Thiocysteine (R02408, EC 4.4.1.1). Catalysed by cystathionine gamma-lyase: metC.
- L-Serine => Dehydroalanine. L-Serine <=> Dehydroalanine + H2O (R00590, EC 4.3.1.17). Catalysed by L-serine dehydratase: tdcG (NCTC13459_00817).
- O-Phospho-L-serine <=> 3-Phosphonooxypyruvate. O-Phospho-L-serine + 2-Oxoglutarate <=> 3-Phosphonooxypyruvate + L-Glutamate (R04173, EC 2.6.1.52). Catalysed by phosphoserine aminotransferase: serC (NCTC13459_00465).
- 3-Phosphonooxypyruvate <=> 3-Phospho-D-glycerate. 3-Phospho-D-glycerate + NAD+ <=> 3-Phosphonooxypyruvate + NADH + H+ (R01513, EC 1.1.1.95). Catalysed by D-3-phosphoglycerate dehydrogenase / 2-oxoglutarate reductase: serA_1 (NCTC13459_00464), serA_2 (NCTC13459_02326), serA_3 (NCTC13459_03111).
- O-Phospho-L-serine => L-Cysteine. O-Phospho-L-serine + Hydrogen sulfide <=> L-Cysteine + Orthophosphate (R07274, EC 2.5.1.47). Catalysed by cysteine synthase: cysK.
- 1-Aminocyclopropane-1-carboxylate => 2-Oxobutanoate. 1-Aminocyclopropane-1-carboxylate + H2O <=> 2-Oxobutanoate + Ammonia (R00997, EC 3.5.99.7). Catalysed by 1-aminocyclopropane-1-carboxylate deaminase: dcyD (NCTC13459_01365).
- L-Methionine S-oxide => L-Methionine. L-Methionine + Thioredoxin disulfide + H2O <=> L-Methionine S-oxide + Thioredoxin (R02025, EC 1.8.4.14). Catalysed by L-methionine (R)-S-oxide reductase: msrC (NCTC13459_00844).
- (2R)-3-Sulfolactate <=> 3-Sulfopyruvate. (2R)-3-Sulfolactate + NAD+ <=> 3-Sulfopyruvate + NADH + H+ (R07136, EC 1.1.1.37). Catalysed by malate dehydrogenase: mdh (NCTC13459_01374).

[Compounds on the reference map, across all species]
S-Adenosyl-L-methionine; S-Adenosyl-L-homocysteine; Pyruvate; L-Alanine; L-Aspartate; Glutathione; Sulfate; L-Serine; L-Methionine; Sulfite; L-Cysteine; 2-Oxobutanoate; L-Homocysteine; 5'-Methylthioadenosine; 3-Phospho-D-glycerate; L-Homoserine; Hydrogen sulfide; Methanethiol; L-Aspartate 4-semialdehyde; L-Cystine; L-Cysteate; 3-Sulfino-L-alanine; D-Cysteine; Mercaptopyruvate; O-Acetyl-L-serine; O-Phospho-L-serine; O-Acetyl-L-homoserine; O-Succinyl-L-homoserine; S-Adenosylmethioninamine; 4-Methylthio-2-oxobutanoic acid; 1-Aminocyclopropane-1-carboxylate; L-Homocystine; Thiocysteine; Dehydroalanine; L-Cystathionine; (S)-2-Aminobutanoate; L-Methionine S-oxide; 4-Phospho-L-aspartate; 5-Methylthio-D-ribose; N-Formylmethionine; 3-Phosphonooxypyruvate; S-Inosyl-L-homocysteine; S-Ribosyl-L-homocysteine; S-Methyl-5-thio-D-ribose 1-phosphate; S-Methyl-5-thio-D-ribulose 1-phosphate; Nicotianamine; Aminoacyl-L-methionine; S-Glutathionyl-L-cysteine; 3-Sulfinylpyruvate; 3-Sulfopyruvate; 3-Mercaptolactate; S-Sulfo-L-cysteine; Ethylene; 3-(Methylthio)propanoate; Sulfur dioxide; 1-Deoxy-D-xylulose 5-phosphate; HSO3-; (S)-3-Sulfolactate; (2R)-3-Sulfolactate; 1,2-Dihydroxy-5-(methylthio)pent-1-en-3-one; 2,3-Diketo-5-methylthiopentyl-1-phosphate; 2-Hydroxy-3-keto-5-methylthiopentenyl-1-phosphate; N-Acyl-L-homoserine lactone; 5'-S-Methyl-5'-thioinosine; gamma-L-Glutamyl-L-2-aminobutyrate; Ophthalmate; S-Methyl-1-thio-D-xylulose 5-phosphate

[Modules complete in this genome]
- Cysteine biosynthesis, serine => cysteine (M00021)
- Methionine degradation (M00035)
- Cysteine biosynthesis, homocysteine + serine => cysteine (M00338)

[Related pathways]
- Glycolysis / Gluconeogenesis; Alanine, aspartate and glutamate metabolism; Glycine, serine and threonine metabolism; Valine, leucine and isoleucine biosynthesis; Taurine and hypotaurine metabolism; Glutathione metabolism; Pyruvate metabolism; Propanoate metabolism; Pantothenate and CoA biosynthesis; Terpenoid backbone biosynthesis; Sulfur metabolism
